# Ribosome - Agrobacterium tumefaciens H13-3
KEGG pathway agr03010
Organism: Agrobacterium tumefaciens H13-3 (Prokaryotes > Bacteria > Alphaproteobacteria > Agrobacterium)
Genes are placed on KEGG's reference pathway by orthology. The organism may not use every step.
Class: Genetic Information Processing > Translation

[Genes]
* AGROH133_02873: 16S ribosomal RNA [K01977]
* AGROH133_08668: 16S ribosomal RNA [K01977]
* AGROH133_12499: 16S ribosomal RNA [K01977]
* AGROH133_13068: 16S ribosomal RNA [K01977]
* AGROH133_14033: 16S ribosomal RNA [K01977]
* AGROH133_02877: 23S ribosomal RNA [K01980]
* AGROH133_08664: 23S ribosomal RNA [K01980]
* AGROH133_12503: 23S ribosomal RNA [K01980]
* AGROH133_13072: 23S ribosomal RNA [K01980]
* AGROH133_14037: 23S ribosomal RNA [K01980]
* AGROH133_02878: 5S RNA [K01985]
* AGROH133_08663: 5S RNA [K01985]
* AGROH133_12504: 5S RNA [K01985]
* AGROH133_13073: 5S RNA [K01985]
* AGROH133_14038: 5S RNA [K01985]
* AGROH133_12932: 30S ribosomal protein S1 [K02945]
* rpsB (AGROH133_05869): 30S ribosomal protein S2 [K02967]
* rpsC (AGROH133_07149): 30S ribosomal protein S3 [K02982]
* rpsD (AGROH133_06974): 30S ribosomal protein S4 [K02986]
* rpsE (AGROH133_07138): 30S ribosomal protein S5 [K02988]
* rpsF (AGROH133_05210): 30S ribosomal protein S6 [K02990]
* rpsG (AGROH133_07159): 30S ribosomal protein S7 [K02992]
* rpsH (AGROH133_07141): 30S ribosomal protein S8 [K02994]
* rpsI (AGROH133_05581): 30S ribosomal protein S9 [K02996]
* rpsJ (AGROH133_07156): 30S ribosomal protein S10 [K02946]
* rpsK (AGROH133_07124): 30S ribosomal protein S11 [K02948]
* rpsL (AGROH133_07160): 30S ribosomal protein S12 [K02950]
* rpsM (AGROH133_07125): 30S ribosomal protein S13 [K02952]
* rpsN (AGROH133_07142): 30S ribosomal protein S14 [K02954]
* rpsO (AGROH133_02923): 30S ribosomal protein S15 [K02956]
* rpsP (AGROH133_09022): 30S ribosomal protein S16 [K02959]
* rpsQ (AGROH133_07146): 30S ribosomal protein S17 [K02961]
* rpsR (AGROH133_05209): 30S ribosomal protein S18 [K02963]
* rpsS (AGROH133_07151): 30S ribosomal protein S19 [K02965]
* rpsT (AGROH133_03486): 30S ribosomal protein S20 [K02968]
* AGROH133_10550: 30S ribosomal protein S21 [K02970]
* AGROH133_12855: 30S ribosomal protein S21 [K02970]
* rplA (AGROH133_07169): 50S ribosomal protein L1 [K02863]
* rplB (AGROH133_07152): 50S ribosomal protein L2 [K02886]
* rplC (AGROH133_07155): 50S ribosomal protein L3 [K02906]
* rplD (AGROH133_07154): 50S ribosomal protein L4 [K02926]
* rplE (AGROH133_07143): 50S ribosomal protein L5 [K02931]
* rplF (AGROH133_07140): 50S ribosomal protein L6 [K02933]
* rplI (AGROH133_05200): 50S ribosomal protein L9 [K02939]
* rplJ (AGROH133_07168): 50S ribosomal protein L10 [K02864]
* rplK (AGROH133_07170): 50S ribosomal protein L11 [K02867]
* rplL (AGROH133_07167): 50S ribosomal protein L7/L12 [K02935]
* rplM (AGROH133_05582): 50S ribosomal protein L13 [K02871]
* rplN (AGROH133_07145): 50S ribosomal protein L14 [K02874]
* rplO (AGROH133_07136): 50S ribosomal protein L15 [K02876]
* rplP (AGROH133_07148): 50S ribosomal protein L16 [K02878]
* rplQ (AGROH133_07122): 50S ribosomal protein L17 [K02879]
* rplR (AGROH133_07139): 50S ribosomal protein L18 [K02881]
* rplS (AGROH133_09034): 50S ribosomal protein L19 [K02884]
* rplT (AGROH133_03354): 50S ribosomal protein L20 [K02887]
* rplU (AGROH133_09234): 50S ribosomal protein L21 [K02888]
* rplV (AGROH133_07150): 50S ribosomal protein L22 [K02890]
* rplW (AGROH133_07153): 50S ribosomal protein L23 [K02892]
* rplX (AGROH133_07144): 50S ribosomal protein L24 [K02895]
* rplY (AGROH133_07760): 50S ribosomal protein L25/general stress protein CTC [K02897]
* rpmA (AGROH133_09233): 50S ribosomal protein L27 [K02899]
* AGROH133_11943: 50S ribosomal protein L28 [K02902]
* rpmC (AGROH133_07147): 50S ribosomal protein L29 [K02904]
* rpmD (AGROH133_07137): 50S ribosomal protein L30 [K02907]
* AGROH133_12089: 50S ribosomal protein L31 [K02909]
* rpmF (AGROH133_02967): 50S ribosomal protein L32 [K02911]
* rpmG (AGROH133_05720): 50S ribosomal protein L33 [K02913]
* rpmH (AGROH133_03607): 50S ribosomal protein L34 [K02914]
* rpmI (AGROH133_03353): 50S ribosomal protein L35 [K02916]
* AGROH133_12123: 50S ribosomal protein L36 [K02919]
